LPS lipid A biosynthesis in Alteraurantiacibacter aquimixticola

Class: Bacterial outer membrane biogenesis. Proteins placed by automatic annotation (unreviewed entries).

Member: UDP-N-acetylglucosamine diphosphorylase (EC 2.7.7.23); glucosamine-1-phosphate N-acetyltransferase (EC 2.3.1.157). Genes: glmU (E5222_03915, A0A4T3F4C2)
  N-acetyl-alpha-D-glucosamine 1-phosphate + UTP + H(+) = UDP-N-acetyl-alpha-D-glucosamine + diphosphate [RHEA:13509]
  alpha-D-glucosamine 1-phosphate + acetyl-CoA = N-acetyl-alpha-D-glucosamine 1-phosphate + CoA + H(+) [RHEA:13725]
